Pathway: Tyrosine metabolism - Legionella jordanis
KEGG pathway ljr00350
Organism: Legionella jordanis (Prokaryotes > Bacteria > other Gammaproteobacteria > Legionella)
The steps and any description are KEGG's general ones. This genome's genes are matched to them by orthology.
Class: Metabolism > Amino acid metabolism

Tyrosine degradation, tyrosine => homogentisate (module M00044, partly present)
Step 1: L-Tyrosine <=> 3-(4-Hydroxyphenyl)pyruvate. L-Tyrosine + 2-Oxoglutarate <=> 3-(4-Hydroxyphenyl)pyruvate + L-Glutamate (R00734, EC 2.6.1.1, 2.6.1.9). Catalysed by aspartate aminotransferase: NCTC11533_02850; histidinol-phosphate aminotransferase: hisC (NCTC11533_01694), hisC-2 (NCTC11533_02051).
Step 2: 3-(4-Hydroxyphenyl)pyruvate => Homogentisate. 3-(4-Hydroxyphenyl)pyruvate + Oxygen <=> Homogentisate + CO2 (R02521, EC 1.13.11.27). Catalysed by 4-hydroxyphenylpyruvate dioxygenase: lly (NCTC11533_01988).
Step 3: Homogentisate => 4-Maleylacetoacetate. Homogentisate + Oxygen <=> 4-Maleylacetoacetate (R02519, EC 1.13.11.5). Catalysed by homogentisate 1,2-dioxygenase: hmgA (NCTC11533_01176).
Step 4: 4-Maleylacetoacetate <=> 4-Fumarylacetoacetate (R03181, EC 5.2.1.2). Catalysed by maleylacetoacetate isomerase: sspA_1 (NCTC11533_01990).
Step 5: 4-Fumarylacetoacetate => Acetoacetate + Fumarate. Acetoacetate + Fumarate <=> 4-Fumarylacetoacetate + H2O (R01364, EC 3.7.1.2). Catalysed by fumarylacetoacetate (FAA) hydrolase: NCTC11533_01989.

Further reactions
  5-Carboxymethyl-2-hydroxymuconate <=> 5-Carboxy-2-oxohept-3-enedioate (R04379, EC 5.3.3.10). Catalysed by 5-carboxymethyl-2-hydroxymuconate isomerase: hpcD (NCTC11533_00323).
  Succinate semialdehyde => Succinate. Succinate semialdehyde + NAD+ + H2O <=> Succinate + NADH + H+ (R00713, EC 1.2.1.16). Catalysed by succinate-semialdehyde dehydrogenase / glutarate-semialdehyde dehydrogenase: sad (NCTC11533_01511).
  Succinate semialdehyde => Succinate. Succinate semialdehyde + NADP+ + H2O <=> Succinate + NADPH + H+ (R00714, EC 1.2.1.16, 1.2.1.79). Catalysed by succinate-semialdehyde dehydrogenase / glutarate-semialdehyde dehydrogenase: sad.
